MapMan bin: Multi-process regulation > RAM (Regulation of Ace2 and Morphogenesis) signalling > NDR-activator component (MOB1/2)
Species: Citrus clementina
Database: MapMan bin assignment (PLAZA 5.0)
Identifier: 27.12.2
Parent bin: Multi-process regulation > RAM (Regulation of Ace2 and Morphogenesis) signalling

Genes assigned to this bin (1):
- Ciclev10002624m.g
